Glycosphingolipid biosynthesis - ganglio series - Baudoinia panamericana
KEGG pathway bcom00604
Organism: Baudoinia panamericana (Eukaryotes > Fungi > Ascomycetes > Dothideomycetes)
The steps and any description are KEGG's general ones. This genome's genes are matched to them by orthology.
Only part of this genome's gene assignments is listed here.
Class: Metabolism > Glycan biosynthesis and metabolism

[Reactions]
  GM2 => GM3. GM2 + H2O <=> GM3 + N-Acetyl-D-galactosamine (R06004, EC 3.2.1.52). Catalysed by hexosaminidase: BAUCODRAFT_24779.
